XMP biosynthesis via de novo pathway in Pseudobacter ginsenosidimutans

Class: Purine metabolism. Proteins placed by automatic annotation (unreviewed entries).

Sub-pathway: XMP from IMP
Step 1 of 1: IMP dehydrogenase (EC 1.1.1.205). Genes: guaB (EV199_4744, A0A4V2F066)
  IMP + NAD(+) + H2O = XMP + NADH + H(+) [RHEA:11708]
